Wybutosine-tRNA(Phe) biosynthesis in Nyctiprogne leucopyga

Class: tRNA modification. Proteins placed by automatic annotation (unreviewed entries).

Member: tRNA(Phe) 7-[(3-amino-3-carboxypropyl)-4-demethylwyosine(37)-N(4)]-methyltransferase (EC 2.1.1.282). Genes: Tyw3 (NYCLEU_R11886, A0A7L4C578)
  4-demethyl-7-[(3S)-3-amino-3-carboxypropyl]wyosine(37) in tRNA(Phe) + S-adenosyl-L-methionine = 7-[(3S)-3-amino-3-carboxypropyl]wyosine(37) in tRNA(Phe) + S-adenosyl-L-homocysteine + H(+) [RHEA:36635]
Member: tRNA(Phe) [7-(3-amino-3-carboxypropyl)wyosine(37)-O]-methyltransferase (EC 2.1.1.290); tRNA(Phe) {7-[3-amino-3-(methoxycarbonyl)propyl]wyosine(37)-N}-methoxycarbonyltransferase (EC 2.3.1.231). Genes: Lcmt2 (NYCLEU_R04097, A0A7L4CEN1)
  7-[(3S)-3-amino-3-carboxypropyl]wyosine(37) in tRNA(Phe) + S-adenosyl-L-methionine = 7-[(3S)-(3-amino-3-methoxycarbonyl)propyl]wyosine(37) in tRNA(Phe) + S-adenosyl-L-homocysteine [RHEA:36903]
  7-[(3S)-(3-amino-3-methoxycarbonyl)propyl]wyosine(37) in tRNA(Phe) + S-adenosyl-L-methionine + CO2 = wybutosine(37) in tRNA(Phe) + S-adenosyl-L-homocysteine + 2 H(+) [RHEA:37119]
